Thiamine metabolism - Brevundimonas staleyi
KEGG pathway bsta00730
Organism: Brevundimonas staleyi (Prokaryotes > Bacteria > Alphaproteobacteria > Brevundimonas)
Derived from the reference map by orthology, which does not show that the pathway is active here.
Class: Metabolism > Metabolism of cofactors and vitamins

[Thiamine biosynthesis, prokaryotes, AIR (+ DXP/glycine) => TMP/TPP (module M00895, partly present)]
Step 1: Sulfur-carrier protein => Adenylyl-[sulfur-carrier protein]. Reaction R07459. No gene is listed for this step.
Step 2: Adenylyl-[sulfur-carrier protein] => Thiocarboxy-[sulfur-carrier protein]. Reaction R07461. No gene is listed for this step.
Step 3: New starting compound: Glycine => Iminoglycine. Glycine + Oxygen <=> Iminoglycine + Hydrogen peroxide (R07463, EC 1.4.3.19). Catalysed by glycine oxidase: ACETK8_12865.
Step 4: 1-Deoxy-D-xylulose 5-phosphate + Iminoglycine + Thiocarboxy-[sulfur-carrier protein] => 2-[(2R,5Z)-2-Carboxy-4-methylthiazol-5(2H)-ylidene]ethyl phosphate. 1-Deoxy-D-xylulose 5-phosphate + Iminoglycine + Thiocarboxy-[sulfur-carrier protein] <=> 2-[(2R,5Z)-2-Carboxy-4-methylthiazol-5(2H)-ylidene]ethyl phosphate + Sulfur-carrier protein + 2 H2O (R10247, EC 2.8.1.10). Catalysed by thiazole synthase: ACETK8_09540.
Step 5: 2-[(2R,5Z)-2-Carboxy-4-methylthiazol-5(2H)-ylidene]ethyl phosphate => 2-(2-Carboxy-4-methylthiazol-5-yl)ethyl phosphate. Reaction R09977. No gene is listed for this step.
Step 6: New starting compound: Aminoimidazole ribotide => 4-Amino-2-methyl-5-(phosphooxymethyl)pyrimidine. Aminoimidazole ribotide + S-Adenosyl-L-methionine <=> 4-Amino-2-methyl-5-(phosphooxymethyl)pyrimidine + 5'-Deoxyadenosine + L-Methionine + Formate + CO (R03472, EC 4.1.99.17). Catalysed by phosphomethylpyrimidine synthase: thiC (ACETK8_04605).
Step 7: 4-Amino-2-methyl-5-(phosphooxymethyl)pyrimidine => 4-Amino-5-hydroxymethyl-2-methylpyrimidine diphosphate. ATP + 4-Amino-2-methyl-5-(phosphooxymethyl)pyrimidine <=> ADP + 4-Amino-5-hydroxymethyl-2-methylpyrimidine diphosphate (R04509, EC 2.7.4.7). Catalysed by hydroxymethylpyrimidine/phosphomethylpyrimidine kinase: thiD (ACETK8_04835).
Step 8: 4-Amino-5-hydroxymethyl-2-methylpyrimidine diphosphate + 2-(2-Carboxy-4-methylthiazol-5-yl)ethyl phosphate => Thiamin monophosphate. 4-Amino-5-hydroxymethyl-2-methylpyrimidine diphosphate + 2-(2-Carboxy-4-methylthiazol-5-yl)ethyl phosphate <=> Thiamin monophosphate + Diphosphate + CO2 (R10712, EC 2.5.1.3). Catalysed by thiamine-phosphate pyrophosphorylase: ACETK8_01990, thiE (ACETK8_09320).
Step 9: Thiamin monophosphate => Thiamin diphosphate. ATP + Thiamin monophosphate <=> ADP + Thiamin diphosphate (R00617, EC 2.7.4.16). Catalysed by thiamine-monophosphate kinase: thiL (ACETK8_10355).

[Thiamine salvage pathway, HMP/HET => TMP (module M00899, partly present)]
Step 1: 5-(2-Hydroxyethyl)-4-methylthiazole => 4-Methyl-5-(2-phosphooxyethyl)thiazole. Reaction R04448. No gene is listed for this step.
Step 2: New starting compound: 4-Amino-5-hydroxymethyl-2-methylpyrimidine => 4-Amino-2-methyl-5-(phosphooxymethyl)pyrimidine. ATP + 4-Amino-5-hydroxymethyl-2-methylpyrimidine <=> ADP + 4-Amino-2-methyl-5-(phosphooxymethyl)pyrimidine (R03471, EC 2.7.1.49). Catalysed by hydroxymethylpyrimidine/phosphomethylpyrimidine kinase: thiD.
Step 3: 4-Amino-2-methyl-5-(phosphooxymethyl)pyrimidine => 4-Amino-5-hydroxymethyl-2-methylpyrimidine diphosphate. Reaction R04509 (thiD), as in step 7 of module M00895.
Step 4: 4-Amino-5-hydroxymethyl-2-methylpyrimidine diphosphate + 4-Methyl-5-(2-phosphooxyethyl)thiazole => Thiamin monophosphate. 4-Amino-5-hydroxymethyl-2-methylpyrimidine diphosphate + 4-Methyl-5-(2-phosphooxyethyl)thiazole <=> Diphosphate + Thiamin monophosphate (R03223, EC 2.5.1.3). Catalysed by thiamine-phosphate pyrophosphorylase: ACETK8_01990, thiE.

[Further reactions]
- Thiamin diphosphate => Thiamin triphosphate. Thiamin diphosphate + ADP <=> Thiamin triphosphate + AMP (R11319, EC 2.7.4.3). Catalysed by adenylate kinase: ACETK8_12315.
- D-Glyceraldehyde 3-phosphate + Pyruvate => 1-Deoxy-D-xylulose 5-phosphate. Pyruvate + D-Glyceraldehyde 3-phosphate <=> 1-Deoxy-D-xylulose 5-phosphate + CO2 (R05636, EC 2.2.1.7). Catalysed by 1-deoxy-D-xylulose-5-phosphate synthase: dxs (ACETK8_06680).
- [Enzyme]-cysteine + L-Cysteine => [Enzyme]-S-sulfanylcysteine. [Enzyme]-cysteine + L-Cysteine <=> [Enzyme]-S-sulfanylcysteine + L-Alanine (R07460, EC 2.8.1.7). Catalysed by cysteine desulfurase: ACETK8_09685.
